# Fructose and mannose metabolism - Altererythrobacter arenosus
KEGG pathway altc00051
Organism: Altererythrobacter arenosus (Prokaryotes > Bacteria > Alphaproteobacteria > Altererythrobacter)
Derived from the reference map by orthology, which does not show that the pathway is active here.
Only part of this genome's gene assignments is listed here.
Class: Metabolism > Carbohydrate metabolism

Reactions:
D-Fructose 1,6-bisphosphate => D-Fructose 6-phosphate. D-Fructose 1,6-bisphosphate + H2O <=> D-Fructose 6-phosphate + Orthophosphate (R00762, EC 3.1.3.11). Catalysed by fructose-1,6-bisphosphatase II / sedoheptulose-1,7-bisphosphatase: glpX (P7228_06975).
D-Glyceraldehyde 3-phosphate <=> Glycerone phosphate (R01015, EC 5.3.1.1). Catalysed by triosephosphate isomerase (TIM): tpiA (P7228_14150).
D-Allose 6-phosphate <=> D-Allulose 6-phosphate (R09030, EC 5.3.1.6). Catalysed by ribose 5-phosphate isomerase B: rpiB (P7228_13375).
